Organism: Murinocardiopsis flavida. Proteins placed by automatic annotation (unreviewed entries).

Sub-pathway: 7,8-dihydroneopterin triphosphate from GTP
Step 1 of 1: GTP cyclohydrolase I (EC 3.5.4.16). Genes: folE (CLV63_12127, A0A2P8D110)
  GTP + H2O = 7,8-dihydroneopterin 3'-triphosphate + formate + H(+) [RHEA:17473]

Pathway: 7,8-dihydroneopterin triphosphate biosynthesis (cofactor biosynthesis) in Murinocardiopsis flavida.
